Organism: Phaseolus vulgaris

Inferred computationally, by protein orthology, from the curated rice pathway; names of forms and residue numbers follow that pathway's proteins.

Steps in order:

Reaction 1: epsilon-ring hydroxylase
Inputs: epsilon-carotene + O2 + hydrogen donor
Outputs: epsilon,epsilon-carotene-3-diol + H2O + hydrogen acceptor
Takes place in: cytosol
Catalyst: PHAVU_007G2265001g
Next: step 2

Reaction 2: epsilon-ring hydroxylase
Inputs: epsilon,epsilon-carotene-3-diol + O2 + hydrogen donor
Outputs: lactucaxanthin + H2O + hydrogen acceptor
Takes place in: cytosol
Catalyst: PHAVU_007G2265001g

Members (1): PHAVU_007G2265001g

Pathway: Lactucaxanthin biosynthesis
Plant Reactome R-PVU-1119492; GO: xanthophyll biosynthetic process (GO:0016123)

Part of: Secondary metabolism